microRNA family: miR-188 (seed AUCCCUU)
Species: Pan troglodytes
Database: TargetScanHuman 8.0
Description: Members: ptr-miR-188 CAUCCCUUGCAUGGUGGAGGGU
Method: default predictions from seed matches in 3' UTRs; a lower score predicts stronger repression; sites lie in this species' sequence aligned to the human 3' UTR, and genes are matched by the human symbol

Cumulative weighted context++ score -0.4 or lower (17):
C6orf106, CBFB, CCDC6, CCNG1, ELOVL6, FAM221B, FBXO45, FOXN2, IL6ST, MARCKS, NEK6, PTEN, RAP2C, RSPO3, SLC22A3, TMEM39A, XRCC5

Score from -0.4 to -0.2 (54):
- ARL5B (ADP ribosylation factor like GTPase 5B)
- PCYT1B (phosphate cytidylyltransferase 1B, choline)
- KLF12 (KLF transcription factor 12)
- KCNG3 (potassium voltage-gated channel modifier subfamily G member 3)
- UBE2I (ubiquitin conjugating enzyme E2 I)
- SELENOT (selenoprotein T)
- BAG5 (BAG cochaperone 5)
- ZNF654 (zinc finger protein 654)
- OPRK1 (opioid receptor kappa 1)
- ZNF281 (zinc finger protein 281)
- C9orf72 (C9orf72-SMCR8 complex subunit)
- RNF170 (ring finger protein 170)
- BEND4 (BEN domain containing 4)
- PDIK1L (PDLIM1 interacting kinase 1 like)
- CPNE8 (copine 8)
- SUMO2 (small ubiquitin like modifier 2)
- IGLON5 (IgLON family member 5)
- ARPC2 (actin related protein 2/3 complex subunit 2)
- CTNNBIP1 (catenin beta interacting protein 1)
- PALM2AKAP2 (PALM2 and AKAP2 fusion)
- CNIH1 (cornichon family AMPA receptor auxiliary protein 1)
- PLXDC2 (plexin domain containing 2)
- SEMA4B (semaphorin 4B)
- DLG5 (discs large MAGUK scaffold protein 5)
- CCNT2 (cyclin T2)
- SPRED1 (sprouty related EVH1 domain containing 1)
- MAFB (MAF bZIP transcription factor B)
- ATP6V1G1 (ATPase H+ transporting V1 subunit G1)
- STX6 (syntaxin 6)
- FYTTD1 (forty-two-three domain containing 1)
- GRHL1 (grainyhead like transcription factor 1)
- FBXO9 (F-box protein 9)
- MAP3K3 (mitogen-activated protein kinase kinase kinase 3)
- TOMM70 (translocase of outer mitochondrial membrane 70)
- TNFSF4 (TNF superfamily member 4)
- MAP1LC3B (microtubule associated protein 1 light chain 3 beta)
- MEF2C (myocyte enhancer factor 2C)
- EVI5 (ecotropic viral integration site 5)
- SRSF7 (serine and arginine rich splicing factor 7)
- FRMD5 (FERM domain containing 5)
- RAD23B (RAD23 homolog B, nucleotide excision repair protein)
- EFNB2 (ephrin B2)
- RASA1 (RAS p21 protein activator 1)
- RALGPS2 (Ral GEF with PH domain and SH3 binding motif 2)
- UBN2 (ubinuclein 2)
- KLF10 (KLF transcription factor 10)
- MSX1 (msh homeobox 1)
- VAV3 (vav guanine nucleotide exchange factor 3)
- DNAJB4 (DnaJ heat shock protein family (Hsp40) member B4)
- NRG3 (neuregulin 3)
- CD2AP (CD2 associated protein)
- ONECUT2 (one cut homeobox 2)
- NMNAT3 (nicotinamide nucleotide adenylyltransferase 3)
- TAB3 (TGF-beta activated kinase 1 (MAP3K7) binding protein 3)

Score weaker than -0.2, or not scored (141):
- CRKL (CRK like proto-oncogene, adaptor protein)
- ZBTB8B (zinc finger and BTB domain containing 8B)
- MAGOHB (mago homolog B, exon junction complex subunit)
- PHF3 (PHD finger protein 3)
- NPAS3 (neuronal PAS domain protein 3)
- WDFY2 (WD repeat and FYVE domain containing 2)
- VPS53 (VPS53 subunit of GARP complex)
- PPTC7 (protein phosphatase targeting COQ7)
- YWHAZ (tyrosine 3-monooxygenase/tryptophan 5-monooxygenase activation protein zeta)
- FZD8 (frizzled class receptor 8)
- ABLIM3 (actin binding LIM protein family member 3)
- MXI1 (MAX interactor 1, dimerization protein)
- FAM117B (family with sequence similarity 117 member B)
- SPRED3 (sprouty related EVH1 domain containing 3)
- FNIP1 (folliculin interacting protein 1)
- NKD1 (NKD inhibitor of WNT signaling pathway 1)
- PIK3C2B (phosphatidylinositol-4-phosphate 3-kinase catalytic subunit type 2 beta)
- ZFP91 (ZFP91 zinc finger protein, atypical E3 ubiquitin ligase)
- TRIP12 (thyroid hormone receptor interactor 12)
- USP47 (ubiquitin specific peptidase 47)
- NIPBL (NIPBL cohesin loading factor)
- ESR1 (estrogen receptor 1)
- WNT2B (Wnt family member 2B)
- C12orf5
- RBFOX2 (RNA binding fox-1 homolog 2)
- GUCY1A2 (guanylate cyclase 1 soluble subunit alpha 2)
- TASOR (transcription activation suppressor)
- KMT2C (lysine methyltransferase 2C)
- AP5M1 (adaptor related protein complex 5 subunit mu 1)
- MACC1 (MET transcriptional regulator MACC1)
- ANKRD12 (ankyrin repeat domain 12)
- EPC2 (enhancer of polycomb 2)
- CPT1A (carnitine palmitoyltransferase 1A)
- PCDH11Y
- DCC (DCC netrin 1 receptor)
- MIDEAS (mitotic deacetylase associated SANT domain protein)
- ELK4 (ETS transcription factor ELK4)
- ABCG8 (ATP binding cassette subfamily G member 8)
- ISL2 (ISL LIM homeobox 2)
- LAMA4 (laminin subunit alpha 4)
- AGFG1 (ArfGAP with FG repeats 1)
- FBXW7 (F-box and WD repeat domain containing 7)
- PDE7A (phosphodiesterase 7A)
- SOX4 (SRY-box transcription factor 4)
- UBR7 (ubiquitin protein ligase E3 component n-recognin 7)
- CUL4B (cullin 4B)
- ZNF638 (zinc finger protein 638)
- SNN (stannin)
- RBM23 (RNA binding motif protein 23)
- ROBO2 (roundabout guidance receptor 2)
- CORO2A (coronin 2A)
- ZBTB20 (zinc finger and BTB domain containing 20)
- OSBPL9 (oxysterol binding protein like 9)
- IGF2BP2 (insulin like growth factor 2 mRNA binding protein 2)
- RIMKLA (ribosomal modification protein rimK like family member A)
- MAPK8IP2 (mitogen-activated protein kinase 8 interacting protein 2)
- NEMP1 (nuclear envelope integral membrane protein 1)
- SLC24A2 (solute carrier family 24 member 2)
- LCOR (ligand dependent nuclear receptor corepressor)
- NBEA (neurobeachin)
- ZC3H12C (zinc finger CCCH-type containing 12C)
- SMAD2 (SMAD family member 2)
- STOX2 (storkhead box 2)
- KMT2D (lysine methyltransferase 2D)
- HDAC9 (histone deacetylase 9)
- HSPA13 (heat shock protein family A (Hsp70) member 13)
- RSRC2 (arginine and serine rich coiled-coil 2)
- SEMA4D (semaphorin 4D)
- BCL11B (BCL11 transcription factor B)
- PHLDA3 (pleckstrin homology like domain family A member 3)
- MGAT3 (beta-1,4-mannosyl-glycoprotein 4-beta-N-acetylglucosaminyltransferase)
- ACER2 (alkaline ceramidase 2)
- CDH20 (cadherin 20)
- SP3 (Sp3 transcription factor)
- IL16 (interleukin 16)
- PPL (periplakin)
- GGCX (gamma-glutamyl carboxylase)
- ELAC2 (elaC ribonuclease Z 2)
- TNIK (TRAF2 and NCK interacting kinase)
- BCAS4 (breast carcinoma amplified sequence 4)
- HSPA4L (heat shock protein family A (Hsp70) member 4 like)
- MAP3K9 (mitogen-activated protein kinase kinase kinase 9)
- EED (embryonic ectoderm development)
- TMEM135 (transmembrane protein 135)
- GLIS3 (GLIS family zinc finger 3)
- ODC1 (ornithine decarboxylase 1)
- ACSL3 (acyl-CoA synthetase long chain family member 3)
- NTM (neurotrimin)
- LIN28A (lin-28 homolog A)
- SYNCRIP (synaptotagmin binding cytoplasmic RNA interacting protein)
- SLC43A2 (solute carrier family 43 member 2)
- EIF4A1 (eukaryotic translation initiation factor 4A1)
- FANCB (FA complementation group B)
- ZSCAN29 (zinc finger and SCAN domain containing 29)
- ATXN7 (ataxin 7)
- HIPK2 (homeodomain interacting protein kinase 2)
- UBE2J1 (ubiquitin conjugating enzyme E2 J1)
- IRS4 (insulin receptor substrate 4)
- MAGI1 (membrane associated guanylate kinase, WW and PDZ domain containing 1)
- AAK1 (AP2 associated kinase 1)
- TMEM50B (transmembrane protein 50B)
- KIF1B (kinesin family member 1B)
- CDC73 (cell division cycle 73)
- SLCO3A1 (solute carrier organic anion transporter family member 3A1)
- HYCC1 (hyccin PI4KA lipid kinase complex subunit 1)
- RNF44 (ring finger protein 44)
- TRIM13 (tripartite motif containing 13)
- AGO1 (argonaute RISC component 1)
- RICTOR (RPTOR independent companion of MTOR complex 2)
- TET1 (tet methylcytosine dioxygenase 1)
- CASP9 (caspase 9)
- HNRNPA2B1 (heterogeneous nuclear ribonucleoprotein A2/B1)
- H3-3B (H3.3 histone B)
- FUBP3 (far upstream element binding protein 3)
- GUCD1 (guanylyl cyclase domain containing 1)
- TPPP (tubulin polymerization promoting protein)
- KPNA3 (karyopherin subunit alpha 3)
- RAD51D (RAD51 paralog D)
- NSUN4 (NOP2/Sun RNA methyltransferase 4)
- NTN1 (netrin 1)
- JARID2 (jumonji and AT-rich interaction domain containing 2)
- ASXL3 (ASXL transcriptional regulator 3)
- LSM12 (LSM12 homolog)
- SMG1 (SMG1 nonsense mediated mRNA decay associated PI3K related kinase)
- SEL1L (SEL1L adaptor subunit of ERAD E3 ubiquitin ligase)
- CDH6 (cadherin 6)
- HNRNPA0 (heterogeneous nuclear ribonucleoprotein A0)
- CD84 (CD84 molecule)
- SLITRK4 (SLIT and NTRK like family member 4)
- SUZ12 (SUZ12 polycomb repressive complex 2 subunit)
- SLC12A6 (solute carrier family 12 member 6)
- MEX3A (mex-3 RNA binding family member A)
- NFE2L1 (NFE2 like bZIP transcription factor 1)
- GPC6 (glypican 6)
- ZFHX4 (zinc finger homeobox 4)
- LRRTM3 (leucine rich repeat transmembrane neuronal 3)
- IL13RA1 (interleukin 13 receptor subunit alpha 1)
- ZNF660 (zinc finger protein 660)
- CLVS2 (clavesin 2)
- ATXN1L (ataxin 1 like)
- PPP2CA (protein phosphatase 2 catalytic subunit alpha)
